L-leucine biosynthesis in Taibaiella soli

Class: Amino-acid biosynthesis. Proteins placed by automatic annotation (unreviewed entries).

Sub-pathway: L-leucine from 3-methyl-2-oxobutanoate
Step 4 of 4: branched-chain-amino-acid transaminase (EC 2.6.1.42). Genes: DN068_21095 (A0A2W2BBB0)
  L-leucine + 2-oxoglutarate = 4-methyl-2-oxopentanoate + L-glutamate [RHEA:18321]
  L-valine + 2-oxoglutarate = 3-methyl-2-oxobutanoate + L-glutamate [RHEA:24813]
  L-isoleucine + 2-oxoglutarate = (S)-3-methyl-2-oxopentanoate + L-glutamate [RHEA:24801]
Step 4 of 4: branched-chain-amino-acid transaminase (EC 2.6.1.42). Genes: DN068_19450 (A0A2W2BTN1)
  L-isoleucine + 2-oxoglutarate = (S)-3-methyl-2-oxopentanoate + L-glutamate [RHEA:24801]
  L-valine + 2-oxoglutarate = 3-methyl-2-oxobutanoate + L-glutamate [RHEA:24813]
  L-leucine + 2-oxoglutarate = 4-methyl-2-oxopentanoate + L-glutamate [RHEA:18321]
